A KEGG organism pathway
Organism: Candidatus Nanopelagicus abundans (Prokaryotes > Bacteria > Actinomycetota > Nanopelagicus)
Projected from a reference pathway through KEGG orthologs, so not all of it need apply to this organism.
Only part of this genome's gene assignments is listed here.

Reaction sequence 1 (genes listed for only part of it)
(1) 3-Methyl-2-oxobutanoic acid + Acetyl-CoA => alpha-Isopropylmalate. alpha-Isopropylmalate + CoA <=> Acetyl-CoA + 3-Methyl-2-oxobutanoic acid + H2O (R01213, EC 2.3.3.13). Catalysed by 2-isopropylmalate synthase: B1sIIB91_01545.
(2) alpha-Isopropylmalate <=> (2R,3S)-3-Isopropylmalate. alpha-Isopropylmalate <=> 2-Isopropylmaleate + H2O (R03968, EC 4.2.1.33). Catalysed by 3-isopropylmalate/(R)-2-methylmalate dehydratase small subunit: B1sIIB91_03835. Then: (2R,3S)-3-Isopropylmalate <=> 2-Isopropylmaleate + H2O (R04001, EC 4.2.1.33). Catalysed by 3-isopropylmalate/(R)-2-methylmalate dehydratase small subunit: B1sIIB91_03835.
(3) (2R,3S)-3-Isopropylmalate => 4-Methyl-2-oxopentanoate. Reaction R04426 then R01652.

Further reactions
(R)-2-Methylmalate => 2-Methylmaleate. (R)-2-Methylmalate <=> 2-Methylmaleate + H2O (R03896, EC 4.2.1.35). Catalysed by 3-isopropylmalate/(R)-2-methylmalate dehydratase small subunit: B1sIIB91_03835.
2-Methylmaleate => D-erythro-3-Methylmalate. 2-Methylmaleate + H2O <=> D-erythro-3-Methylmalate (R03898, EC 4.2.1.35). Catalysed by 3-isopropylmalate/(R)-2-methylmalate dehydratase small subunit: B1sIIB91_03835.

Name of this pathway: Valine, leucine and isoleucine biosynthesis - Candidatus Nanopelagicus abundans
KEGG pathway nab00290
Class: Metabolism > Amino acid metabolism

Modules complete in this genome
Leucine biosynthesis, 2-oxoisovalerate => 2-oxoisocaproate (M00432)
